Pathway: Pyruvate metabolism - Lederbergia lenta
KEGG pathway blen00620
Organism: Lederbergia lenta (Prokaryotes > Bacteria > Bacilli > Lederbergia)
Projected from a reference pathway through KEGG orthologs, so not all of it need apply to this organism.
Class: Metabolism > Carbohydrate metabolism

Pyruvate oxidation, pyruvate => acetyl-CoA (module M00307, complete in this genome):
Step 1: Pyruvate + Thiamin diphosphate => 2-(alpha-Hydroxyethyl)thiamine diphosphate. Pyruvate + Thiamin diphosphate <=> 2-(alpha-Hydroxyethyl)thiamine diphosphate + CO2 (R00014, EC 1.2.4.1). Catalysed by pyruvate dehydrogenase E1 component subunit alpha: pdhA (NCTC4824_02814); pyruvate dehydrogenase E1 component subunit beta: pdhB (NCTC4824_02813).
Step 2: 2-(alpha-Hydroxyethyl)thiamine diphosphate + Enzyme N6-(lipoyl)lysine <=> [Dihydrolipoyllysine-residue acetyltransferase] S-acetyldihydrolipoyllysine + Thiamin diphosphate (R03270, EC 1.2.4.1). Catalysed by pyruvate dehydrogenase E1 component subunit alpha: pdhA; pyruvate dehydrogenase E1 component subunit beta: pdhB.
Step 3: [Dihydrolipoyllysine-residue acetyltransferase] S-acetyldihydrolipoyllysine <=> Acetyl-CoA + Enzyme N6-(dihydrolipoyl)lysine. Acetyl-CoA + Enzyme N6-(dihydrolipoyl)lysine <=> CoA + [Dihydrolipoyllysine-residue acetyltransferase] S-acetyldihydrolipoyllysine (R02569, EC 2.3.1.12). Catalysed by pyruvate dehydrogenase E2 component (dihydrolipoyllysine-residue acetyltransferase): pdhC_2 (NCTC4824_02812).
* Alternative to steps 1-3: Pyruvate => Acetyl-CoA. Pyruvate + CoA + NAD+ <=> Acetyl-CoA + CO2 + NADH + H+ (R00209, EC 1.2.1.104). Catalysed by pyruvate dehydrogenase E1 component subunit alpha: pdhA; pyruvate dehydrogenase E1 component subunit beta: pdhB; dihydrolipoyl dehydrogenase: bfmBC (NCTC4824_01776), pdhD (NCTC4824_02811); pyruvate dehydrogenase E2 component (dihydrolipoyllysine-residue acetyltransferase): pdhC_2.
Step 4: Enzyme N6-(dihydrolipoyl)lysine <=> Enzyme N6-(lipoyl)lysine. Enzyme N6-(dihydrolipoyl)lysine + NAD+ <=> Enzyme N6-(lipoyl)lysine + NADH + H+ (R07618, EC 1.8.1.4). Catalysed by dihydrolipoyl dehydrogenase: bfmBC, pdhD.

Phosphate acetyltransferase-acetate kinase pathway, acetyl-CoA => acetate (module M00579, complete in this genome):
Step 1: Acetyl-CoA <=> Acetyl phosphate. Acetyl-CoA + Orthophosphate <=> CoA + Acetyl phosphate (R00230, EC 2.3.1.8). Catalysed by phosphate acetyltransferase: pta (NCTC4824_03924).
Step 2: Acetyl phosphate <=> Acetate. ATP + Acetate <=> ADP + Acetyl phosphate (R00315, EC 2.7.2.1). Catalysed by acetate kinase: ackA (NCTC4824_01374).

CAM (Crassulacean acid metabolism), dark (module M00168, complete in this genome):
Step 1: Phosphoenolpyruvate + CO2 => Oxaloacetate. Orthophosphate + Oxaloacetate <=> H2O + Phosphoenolpyruvate + CO2 (R00345, EC 4.1.1.31). Catalysed by phosphoenolpyruvate carboxylase: ppc (NCTC4824_01901).
Step 2: Oxaloacetate <=> (S)-Malate. (S)-Malate + NAD+ <=> Oxaloacetate + NADH + H+ (R00342, EC 1.1.1.37). Catalysed by malate dehydrogenase: mdh (NCTC4824_01400).

Further reactions:
* Phosphoenolpyruvate => Pyruvate. ATP + Pyruvate <=> ADP + Phosphoenolpyruvate (R00200, EC 2.7.1.40). Catalysed by pyruvate kinase: pyk (NCTC4824_01394).
* Acetyl-CoA + Formate <=> Pyruvate. Acetyl-CoA + Formate <=> CoA + Pyruvate (R00212, EC 2.3.1.54). Catalysed by formate C-acetyltransferase: pflB (NCTC4824_00229).
* Acetate <=> Acetyl adenylate. ATP + Acetate <=> Diphosphate + Acetyl adenylate (R00316, EC 6.2.1.1). Catalysed by acetyl-CoA synthetase: acsA_2 (NCTC4824_01230), acsA_3 (NCTC4824_01349), acsA_4 (NCTC4824_01364).
* Acetyl adenylate <=> Acetyl-CoA. Acetyl adenylate + CoA <=> AMP + Acetyl-CoA (R00236, EC 6.2.1.1). Catalysed by acetyl-CoA synthetase: acsA_2, acsA_3, acsA_4.
* Acetyl-CoA => Acetoacetyl-CoA. 2 Acetyl-CoA <=> CoA + Acetoacetyl-CoA (R00238, EC 2.3.1.9). Catalysed by acetyl-CoA C-acetyltransferase: NCTC4824_01063, mmgA (NCTC4824_03907).
* (S)-Malate <=> Pyruvate. (S)-Malate + NAD+ <=> Pyruvate + CO2 + NADH + H+ (R00214, EC 1.1.1.38). Catalysed by malate dehydrogenase (oxaloacetate-decarboxylating): mdhP (NCTC4824_01390).
* Pyruvate => Oxaloacetate. ATP + Pyruvate + HCO3- <=> ADP + Orthophosphate + Oxaloacetate (R00344, EC 6.4.1.1). Catalysed by pyruvate carboxylase: pycA_2 (NCTC4824_02797); pyruvate carboxylase subunit B: pycA_1 (NCTC4824_02796).
* Acetyl-CoA => Malonyl-CoA. ATP + Acetyl-CoA + HCO3- <=> ADP + Orthophosphate + Malonyl-CoA (R00742, EC 6.4.1.2). Catalysed by acetyl-CoA carboxylase, biotin carboxylase subunit: accC (NCTC4824_01758); acetyl-CoA carboxylase carboxyl transferase subunit alpha: accA (NCTC4824_01392); acetyl-CoA carboxylase carboxyl transferase subunit beta: accD (NCTC4824_01391); acetyl-CoA carboxylase biotin carboxyl carrier protein: accB (NCTC4824_01757), yngHB (NCTC4824_02766).
* Acetyl-CoA => alpha-Isopropylmalate. alpha-Isopropylmalate + CoA <=> Acetyl-CoA + 3-Methyl-2-oxobutanoic acid + H2O (R01213, EC 2.3.3.13). Catalysed by 2-isopropylmalate synthase: leuA_1 (NCTC4824_00494), leuA_2 (NCTC4824_02235).
* Phosphoenolpyruvate => Pyruvate. Nucleoside triphosphate + Pyruvate <=> NDP + Phosphoenolpyruvate (R02320, EC 2.7.1.40). Catalysed by pyruvate kinase: pyk.
* (S)-Malate <=> Fumarate. (S)-Malate <=> Fumarate + H2O (R01082, EC 4.2.1.2). Catalysed by fumarate hydratase, class II: fumC (NCTC4824_03057).
* (S)-Malate <=> Oxaloacetate. (S)-Malate + FAD <=> Oxaloacetate + FADH2 (R01257, EC 1.1.5.4). Catalysed by malate dehydrogenase (quinone): mqo1 (NCTC4824_02230).
* (S)-Lactate <=> (R)-Lactate (R01450, EC 5.1.2.1). Catalysed by lactate racemase: NCTC4824_00688.
* Ethanol <=> Acetaldehyde. Ethanol + NADP+ <=> Acetaldehyde + NADPH + H+ (R00746, EC 1.1.1.2). Catalysed by alcohol dehydrogenase (NADP+): adhA (NCTC4824_00968).
* Acetaldehyde <=> Acetate. Acetaldehyde + NAD+ + H2O <=> Acetate + NADH + H+ (R00710, EC 1.2.1.3). Catalysed by aldehyde dehydrogenase (NAD+): dhaS (NCTC4824_02110).
* Ethanol <=> Acetaldehyde. Ethanol + NAD+ <=> Acetaldehyde + NADH + H+ (R00754, EC 1.1.1.1). Catalysed by S-(hydroxymethyl)glutathione dehydrogenase / alcohol dehydrogenase: fdhA (NCTC4824_01224).
* (R)-S-Lactoylglutathione => (R)-Lactate. (R)-S-Lactoylglutathione + H2O <=> Glutathione + (R)-Lactate (R01736, EC 3.1.2.6). Catalysed by hydroxyacylglutathione hydrolase: NCTC4824_01722.
* Methylglyoxal <=> (S)-Lactaldehyde. (S)-Lactaldehyde + NADP+ <=> Methylglyoxal + NADPH + H+ (R02260, EC 1.1.1.283). Catalysed by methylglyoxal/glyoxal reductase: yvgN_1 (NCTC4824_01462), yvgN_2 (NCTC4824_03084), ytbE (NCTC4824_03172).
* (R)-S-Lactoylglutathione <=> Methylglyoxal. (R)-S-Lactoylglutathione <=> Glutathione + Methylglyoxal (R02530, EC 4.4.1.5). Catalysed by lactoylglutathione lyase: NCTC4824_00974, NCTC4824_02257.

Other genes on the map:
* yvcT (NCTC4824_01092): 2-ketogluconate reductase [K00090; EC 1.1.1.79, 1.1.1.81, 1.1.1.215]

Compounds on the reference map, across all species:
Pyruvate; Acetyl-CoA; Acetate; Oxaloacetate; Succinate; Formate; Thiamin diphosphate; Phosphoenolpyruvate; Malonyl-CoA; Acetaldehyde; Fumarate; (S)-Malate; (S)-Lactate; Acetyl phosphate; (R)-Lactate; Acetoacetyl-CoA; (S)-Lactaldehyde; Ethanol; Methylglyoxal; (R)-Lactaldehyde; (R)-2-Hydroxybutane-1,2,4-tricarboxylate; (R)-2-Ethylmalate; alpha-Isopropylmalate; Acetylenedicarboxylate; (R)-S-Lactoylglutathione; 2-Hydroxyethylenedicarboxylate; 2-(alpha-Hydroxyethyl)thiamine diphosphate; Acetyl adenylate; 2-Propylmalate; Enzyme N6-(lipoyl)lysine; Enzyme N6-(dihydrolipoyl)lysine; [Dihydrolipoyllysine-residue acetyltransferase] S-acetyldihydrolipoyllysine

Modules complete in this genome:
* Phosphate acetyltransferase-acetate kinase pathway, acetyl-CoA => acetate (M00579)
* CAM (Crassulacean acid metabolism), dark (M00168)
* Pyruvate oxidation, pyruvate => acetyl-CoA (M00307)

Related pathways:
* Glycolysis / Gluconeogenesis; Citrate cycle (TCA cycle); Fatty acid biosynthesis; Alanine, aspartate and glutamate metabolism; Glycine, serine and threonine metabolism; Valine, leucine and isoleucine biosynthesis; Lysine biosynthesis; Glyoxylate and dicarboxylate metabolism; Propanoate metabolism; Butanoate metabolism; Nicotinate and nicotinamide metabolism
